Lysine degradation in Roseburia sp. CAG:45 & sp. 2789STDY5608886 (metagenomic species pangenome msp_0057)
Subsystem of Gut microbiome atlas model msp_0057, a genome-scale metabolic model of Roseburia sp. CAG:45 & sp. 2789STDY5608886 (metagenomic species pangenome msp_0057). It holds 3 reactions.
The model file names no subsystems; reactions are grouped by the subsystem or pathway that their identifiers have in BiGG, VMH, KEGG or MetaCyc, so a group may be only a fragment of its pathway.

- L-Lysine + H+ => CO2 + Cadaverine in the cytosol. L-Lysine carboxy-lyase (EC 4.1.1.18), no gene assigned.
- H2O + NAD + 4-Trimethylammoniobutanal => NADH + 2 H+ + gamma-butyrobetaine in the cytosol. 4-Trimethylammoniobutanal:NAD+ 1-oxidoreductase (EC 1.2.1.3, 1.2.1.47), no gene assigned.
- Glycine + 4-Trimethylammoniobutanal <=> 3-Hydroxy-N6,N6,N6-trimethyl-L-lysine in the cytosol. 5,10-Methylenetetrahydrofolate:glycine hydroxymethyltransferase (EC 2.1.2.1, 4.1.2.-), no gene assigned.